xylitol degradation

Organism: Zea mays CML52
Source: MaizeGDB_E2P2_CML52 E2P2 pathway table (computationally predicted pathway/genome database)

Reactions in order:
1. NAD+ + xylitol => D-xylulose + NADH + H+ (EC 1.1.1.9; D-XYLULOSE-REDUCTASE-RXN)
   enzyme: D-xylulose reductase, encoded by Zm00019ab200840
2. D-xylulose + ATP => H+ + D-xylulose 5-phosphate + ADP (EC 2.7.1.17; XYLULOKIN-RXN)
   enzyme: xylulokinase, encoded by Zm00019ab106680

Genes (2): Zm00019ab200840, Zm00019ab106680

Identifier: LARABITOLUTIL-PWY
Synonyms: L-arabitol and xylitol utilization; L-arabitol and xylitol degradation
Pathway class: Xylitol Degradation
Linked pathways: D-xylulose 5-phosphate -> pentose phosphate pathway (non-oxidative branch)
Evidence in the reference record: computational
